EMBL GEMs Castellaniella caeni NBRC 101664, a genome-scale metabolic model of Castellaniella caeni NBRC 101664: subsystems with one or two reactions
The model file names no subsystems; reactions are grouped by the subsystem or pathway that their identifiers have in BiGG, VMH, KEGG or MetaCyc, so a group may be only a fragment of its pathway.

Benzoate degradation
- CoA + 3-Oxoadipyl-CoA → Acetyl-CoA + Succinyl-CoA in the cytosol. 3-oxoadipyl-CoA thiolase (EC 2.3.1.174), encoded by WP_066452585.1.

Urea cycle and metabolism of amino groups
- 4-Aminobutanal + H2O + NADP+ → 4-Aminobutanoate + 2 H+ + NADPH in the cytosol. 4-Aminobutyraldehyde:NAD+ oxidoreductase (EC 1.2.1.3), encoded by WP_066452837.1.

Propanoate metabolism
- ATP + CoA + Propionate (n-C3:0) → AMP + Propanoyl-CoA + Diphosphate in the cytosol. Acetyl-CoA synthase (propionate) (EC 6.2.1.17), encoded by WP_066458875.1.
- CoA + NAD+ + (S)-Methylmalonate semialdehyde → CO2 + NADH + Propanoyl-CoA in the cytosol. (S)-Methylmalonate semialdehyde:NAD+ oxidoreductase (CoA-propanoylating) (EC 1.2.1.27), encoded by WP_066455157.1 or WP_066455472.1.

Pyruvate Met
- Acetyl phosphate + H2O → Acetate + H+ + Phosphate in the cytosol. Acylphosphatase (2) (EC 3.6.1.7), encoded by WP_066456918.1.

Purine synthesis
- Adenosine + GTP → AMP + GDP + H+ in the cytosol. Adenosine kinase, encoded by WP_066455045.1.
- Adenosine + DGTP → AMP + DGDP + H+ in the cytosol. Adenosine kinase, encoded by WP_066455045.1.

Purine metabolism (De novo)
- 5-amino-1-(5-phospho-D-ribosyl)imidazole + ATP + CO2 + H2O → 5-amino-1-(5-phospho-D-ribosyl)imidazole-4-carboxylate + ADP + 2 H+ + Phosphate in the cytosol. Phosphoribosylaminoimidazole carboxylase  ATP dependent, encoded by WP_066453419.1 and WP_084386351.1.

IMP Biosynthesis
- 5-amino-1-(5-phospho-D-ribosyl)imidazole + CO2 ⇌ 5-amino-1-(5-phospho-D-ribosyl)imidazole-4-carboxylate + H+ in the cytosol. Phosphoribosylaminoimidazole carboxylase (EC 4.1.1.21), encoded by WP_066453419.1 and WP_084386351.1.

TCA cycle
- NAD+ + Dihydrolipoamide → H+ + NADH + Lipoamide in the cytosol. Pyruvate dehydrogenase (dihydrolipoamide dehydrogenase) reversible (EC 1.8.1.4), encoded by WP_066459784.1.
- 2-Oxoglutarate + H+ + Lipoamide ⇌ CO2 + S Succinyldihydrolipoamide in the cytosol. Oxoglutarate dehydrogenase (lipoamide) (EC 1.2.4.2), encoded by WP_066453522.1.

Stickland Reaction
- 2-Oxoglutarate + D-Alanine ⇌ D-Glutamate + Pyruvate in the cytosol. D-alanine transaminase (EC 2.6.1.21), encoded by WP_066456741.1.

Glycerolipid metabolism
- D-Glyceraldehyde + H+ + NADPH → Glycerol + NADP+ in the cytosol. Alcohol dehydrogenase  glycerol  NADP (EC 1.1.1.72), encoded by WP_066455996.1.
- D-Glyceraldehyde + H2O + NAD+ → (R)-Glycerate + 2 H+ + NADH in the cytosol. D-Glyceraldehyde dehydrogenase (EC 1.2.1.3), encoded by WP_066452837.1 or WP_066457975.1.

Redox Metabolism
- Formaldehyde + H2O + NAD+ → Formate + 2 H+ + NADH in the cytosol. Aldehyde dehydrogenase  formaldehyde  NAD (EC 1.2.1.46), encoded by WP_066457975.1 or WP_066459491.1.

Urea cycle/amino group metabolism
- L-Arginine + H2O → Ornithine + Urea in the cytosol. Arginase (EC 3.5.3.1), encoded by WP_066456357.1.

Alternate Carbon and Nitrogen source, Amines and Polyamines Metabolism
- Betaine aldehyde + H2O + NADP+ → Glycine betaine + 2 H+ + NADPH in the cytosol. Betaine-aldehyde dehydrogenase (EC 1.2.1.8), encoded by WP_066456978.1.

Other Amino Acid Metabolism
- Choline + NAD+ → Betaine aldehyde + H+ + NADH in the cytosol. Choline dehydrogenase (EC 1.1.1.1), encoded by WP_066457558.1.

cyanophycin metabolism
- 2 H2O + Cyanophycin (multi-Larginyl-poli [L--aspartic acid]) polimer (n+2) → L-Arginine + L-Aspartate + Cyanophycin (multi-Larginyl-poli [L--aspartic acid]) polimer (n) in the cytosol. Cyanophycinase, no gene assigned.
- L-Arginine + L-Aspartate + 2 ATP + Cyanophycin (multi-Larginyl-poli [L--aspartic acid]) polimer (n) → 2 ADP + 2 H+ + 2 Phosphate + Cyanophycin (multi-Larginyl-poli [L--aspartic acid]) polimer (n+2) in the cytosol. Cyanophycin sinthetase, encoded by WP_066459717.1.

Pyrimidine metabolism
- CTP + H+ + H2O → Ammonium + UTP in the cytosol. DCTP deaminase (EC 3.5.4.13), encoded by WP_066457197.1.
- Cytidine + ITP → CMP + H+ + IDP in the cytosol. ITP:cytidine 5'-phosphotransferase (EC 2.7.1.48), no gene assigned.

Riboflavin metabolism
- GTP + 3 H2O → Formate + 2 H+ + Diphosphate + 2 5 Diamino 6 hydroxy 4 5 phosphoribosylamino pyrimidine in the cytosol. GTP cyclohydrolase II, encoded by WP_066453262.1 or WP_066458612.1.
- H+ + H2O + 2 5 Diamino 6 hydroxy 4 5 phosphoribosylamino pyrimidine → 5-Amino-6-(5'-phosphoribosylamino)uracil + Ammonium in the cytosol. Diaminohydroxyphosphoribosylaminopyrimidine deaminase, encoded by WP_084386516.1.

Fatty Acid Metabolism
- ATP + 9 CoA + 8 FAD + 8 H2O + 8 NAD+ + Octadecanoate (n-C18:0) → 9 Acetyl-CoA + AMP + 8 FADH2 + 8 H+ + 8 NADH + Diphosphate in the cytosol. Fatty acid oxidation (octadecanoate), no gene assigned.
- H2O + Phosphatidyl 1D myo inositol → 1,2-Diacyl-sn-glycerol (dihexadecanoyl, n-C16:0) + H+ + 1D-myo-Inositol 1-phosphate in the cytosol. PLCD, no gene assigned.

Fructose and mannose metabolism
- D-Fructose 1-phosphate ⇌ Dihydroxyacetone phosphate + D-Glyceraldehyde in the cytosol. D Fructose 1 phosphate D glyceraldehyde 3 phosphate lyase (EC 4.1.2.13), encoded by WP_066453424.1.
- GTP + H+ + D-Mannose 1-phosphate → GDP-D-mannose + Diphosphate in the cytosol. Mannose 1 phosphate guanylyltransferase (EC 2.7.7.13), encoded by WP_066459706.1.

Methane metabolism
- Formate + NAD+ → CO2 + NADH in the cytosol. Formate dehydrogenase (EC 1.2.1.2), encoded by WP_066459190.1 and WP_066459198.1 and WP_066459200.1.

Phosphate and sulfur
- O2 + Flavin mononucleotide reduced + Hexanesulfonate → FMN + H+ + H2O + Sulfite + Hexanal in the cytosol. FMN dependent monooxygenase  hexanesulfonate, no gene assigned.
- 4 H+ + 3 NADPH + Sulfite → 3 H2O + Hydrogen sulfide + 3 NADP+ in the cytosol. Sulfite reductase  NADPH2 (EC 1.8.1.2), encoded by WP_066459177.1 or WP_066459178.1.

Energy Metabolism
- 2 Fe3+ [extracellular space] + Ubiquinol [cytosol] → 2 Fe2+ [extracellular space] + 2 H+ [extracellular space] + Ubiquinone [cytosol]. Quinon:iron(III) oxidoreductase, no gene assigned.
- 3 H+ [cytosol] + NADH [cytosol] + Ubiquinone [cytosol] → NAD+ [cytosol] + 2 H+ [extracellular space] + Ubiquinol [cytosol]. NADH dehydrogenase, encoded by WP_066457784.1.

Central Metabolism
- FAD + Glycerol 3-phosphate → Dihydroxyacetone phosphate + FADH2 in the cytosol. Glycerol-3-phosphate dehydrogenase (FAD) (EC 1.1.99.5), encoded by WP_066454340.1.
- Acetoacetate + Succinyl-CoA → Acetoacetyl-CoA + Succinate in the cytosol. 3-oxoacid CoA-transferase (Succinyl-CoA: acetoacetate) (EC 2.8.3.5), encoded by WP_066453387.1 or WP_066453390.1 or (WP_066453387.1 and WP_066453390.1).

Butanoate metabolism
- CO2 + H2O ⇌ H+ + Bicarbonate in the cytosol. HCO3 equilibration reaction (EC 4.2.1.1), encoded by WP_066457325.1 (can also be spontaneous).

Terpenoid backbone biosynthesis
- Hydroxymethylglutaryl CoA → Acetoacetate + Acetyl-CoA in the cytosol. Hydroxymethylglutaryl-CoA lyase (EC 4.1.3.4), encoded by WP_066454431.1 or WP_066456617.1.

Channel-type facilitator
- Potassium [cytosol] + H+ [extracellular space] → H+ [cytosol] + Potassium [extracellular space]. Potassium transport out via proton antiport, encoded by WP_066459367.1 or WP_066459371.1 or WP_066459373.1 or WP_066459374.1.
- Nitrite [cytosol] → Nitrite [extracellular space]. Nitrite transport, extracellular, no gene assigned.

Starch and sucrose metabolism
- H2O + Maltose → 2 D-Glucose in the cytosol. Alpha glucosidase (EC 3.2.1.20), no gene assigned.

Polyprenyl Metabolism
- 2-C-methyl-D-erythritol 2,4-cyclodiphosphate + H+ → 1-hydroxy-2-methyl-2-(E)-butenyl 4-diphosphate + H2O in the cytosol. 2C-methyl-D-erythritol 2,4 cyclodiphosphate dehydratase, encoded by WP_066452864.1.

Photosynthesis
- H+ + NADPH + 0.5 O2 → H2O + NADP+ in the cytosol. Mehler reaction (EC 1.6.3.2), encoded by WP_066453408.1.

1 2 Propanediol Catabolism
- CoA + NAD+ + Propanal ⇌ H+ + NADH + Propanoyl-CoA in the cytosol. Methylmalonate-semialdehyde dehydrogenase (propanol) (EC 1.2.1.87), encoded by WP_066455157.1.

Inositol Metabolism
- CoA + Malonate semialdehyde + NAD+ → Acetyl-CoA + CO2 + NADH in the cytosol. Methylmalonate-semialdehyde dehydrogenase (malonic semialdehyde) (EC 1.2.1.27), encoded by WP_066455157.1.

Wood Ljungadhl Pathway
- H+ + 5,10-Methylenetetrahydrofolate + 2 NADH + Ferredoxin (oxidized form 4:2) ⇌ 5-Methyltetrahydrofolate + 2 NAD+ + Ferredoxin (reduced form 4:2) in the cytosol. 5,10-methylenetetrahydrofolate reductase (Ferredoxin) Electron bifurcating, no gene assigned.

NAD Metabolism
- ATP + Deamino-NAD+ + L-Glutamine + H2O → AMP + L-Glutamate + H+ + NAD+ + Diphosphate in the cytosol. Nicotinate-mononucleotide adenylyltransferase (EC 6.3.5.1), encoded by WP_066453728.1 or WP_066457300.1.
- H2O + NMN → Phosphate + N Ribosylnicotinamide C11H15N2O5 in the cytosol. Nicotinamide ribonucleotide phosphohydrolase (EC 3.1.3.5), no gene assigned.

Other
- H+ + Ammonia ⇌ Ammonium in the cytosol. Ammomnium proton dissociation, spontaneous (no gene).

Biomass and maintenance functions
- ATP + H2O → ADP + H+ + Phosphate in the cytosol. Nucleoside-triphosphatase (ATP) (EC 3.6.4.9), encoded by WP_066453831.1 or WP_066455204.1 or WP_066459126.1.
- ATP + H2O → ADP + H+ + Phosphate in the cytosol. ATP maintenance requirement (EC 3.6.1.15, 3.6.1.3, 3.6.1.5), spontaneous (no gene).

ORN transport
- ATP [cytosol] + H2O [cytosol] + Ornithine [extracellular space] → ADP [cytosol] + H+ [cytosol] + Ornithine [cytosol] + Phosphate [cytosol]. Ornithine transport via ABC system (EC 3.6.3.21), encoded by WP_066456429.1 and WP_066456431.1 and WP_066456433.1 and WP_066456435.1.

Amino Acid Metabolism
- L-Glutamate 5-semialdehyde + H2O + NAD+ → L-Glutamate + 2 H+ + NADH in the cytosol. PUTA3 (EC 1.2.1.88), encoded by WP_066458026.1.
- N2-Acetyl-L-ornithine + L-Glutamate ⇌ N-Acetyl-L-glutamate + Ornithine in the cytosol. Ornithine transacetylase (EC 2.3.1.35), encoded by WP_066455168.1 or WP_066455178.1.

Gluconeogenesis
- H+ + Pyruvate + Lipoamide → CO2 + S-Acetyldihydrolipoamide in the cytosol. Pyruvate dehydrogenase (lipoamide) (EC 1.2.4.1), encoded by WP_066454018.1 or WP_066455642.1.
- CoA + S-Acetyldihydrolipoamide ⇌ Acetyl-CoA + Dihydrolipoamide in the cytosol. Pyruvate dehydrogenase (dihydrolipoamide) reversible (EC 2.3.1.12), encoded by WP_066455636.1.

Respiration
- ATP + Diphosphate → ADP + Inorganic triphosphate in the cytosol. Polyphosphate kinase, encoded by WP_066459136.1.

Vitamin B6 metabolism
- O2 + Pyridoxine → Hydrogen peroxide + Pyridoxal in the cytosol. Pyridoxine oxidase (EC 1.4.3.5), encoded by WP_066452558.1 or WP_066453407.1.

Pyridoxine Metabolism
- 2 Hydrogen peroxide + Pyridoxamine → 2 H2O + Ammonium + 0.5 O2 + Pyridoxal in the cytosol. Pyridoxal oxidase (EC 1.4.3.5), encoded by WP_066453407.1.

Alanine, aspartate and glutamate metabolism
- Pyruvate + L-Serine ⇌ L-Alanine + Hydroxypyruvate in the cytosol. Serine-pyruvate aminotransferase (EC 2.6.1.51), encoded by WP_066452583.1.

Oxidoreduction of electron transfer metabolites
- H+ + NADPH + Succinyl-CoA ⇌ CoA + NADP+ + Succinic semialdehyde in the cytosol. Succinyl-coA reductase (NADPH) (EC 1.2.1.76), encoded by WP_066459060.1.

SUCC transport
- ATP [cytosol] + H2O [cytosol] + Succinate [extracellular space] → ADP [cytosol] + H+ [cytosol] + Phosphate [cytosol] + Succinate [cytosol]. Succinate transport via ABC system, encoded by WP_066455983.1.

Cofactor and Prosthetic Group Metabolism
- Hydrogen peroxide + Reduced thioredoxin → 2 H2O + Oxidized thioredoxin in the cytosol. Hydrogen peroxide reductase (thioredoxin) (EC 1.11.1.16), encoded by (WP_066452554.1 and WP_066456378.1) or (WP_066454520.1 and WP_066456378.1).

Thiamine metabolism
- H2O + Thiamin → 4-Amino-5-hydroxymethyl-2-methylpyrimidine + 4-Methyl-5-(2-hydroxyethyl)-thiazole + H+ in the cytosol. Thiaminase (EC 3.5.99.2), encoded by WP_066452715.1.

Tryptophan metabolism
- 2-Oxoglutarate + L-Tryptophan ⇌ L-Glutamate + Indolepyruvate in the cytosol. Tryptophan transaminase (EC 2.6.1.27), encoded by WP_066454881.1 or WP_066456016.1 or WP_066456571.1 or WP_066457563.1 or WP_066457754.1.